# Taurine and hypotaurine metabolism - Microbulbifer variabilis
KEGG pathway mvb00430
Organism: Microbulbifer variabilis (Prokaryotes > Bacteria > other Gammaproteobacteria > Microbulbifer)
The steps and any description are KEGG's general ones. This genome's genes are matched to them by orthology.
Class: Metabolism > Metabolism of other amino acids

Phosphate acetyltransferase-acetate kinase pathway, acetyl-CoA => acetate (module M00579, complete in this genome)
Step 1: Acetyl-CoA <=> Acetyl phosphate. Acetyl-CoA + Orthophosphate <=> CoA + Acetyl phosphate (R00230, EC 2.3.1.8). Catalysed by phosphate acetyltransferase: pta (MJO52_11500).
Step 2: Acetyl phosphate <=> Acetate. ATP + Acetate <=> ADP + Acetyl phosphate (R00315, EC 2.7.2.1). Catalysed by acetate kinase: MJO52_11495.

Further reactions
  L-Cysteate => Taurine. L-Cysteate <=> Taurine + CO2 (R01682, EC 4.1.1.15). Catalysed by glutamate decarboxylase: MJO52_09530.
  L-Glutamate => 2-Oxoglutarate. L-Glutamate + NAD+ + H2O <=> 2-Oxoglutarate + Ammonia + NADH + H+ (R00243, EC 1.4.1.2). Catalysed by glutamate dehydrogenase: MJO52_12420.
  Taurine => 5-L-Glutamyl-taurine. (5-L-Glutamyl)-peptide + Taurine <=> Peptide + 5-L-Glutamyl-taurine (R01687, EC 2.3.2.2). Catalysed by gamma-glutamyltranspeptidase / glutathione hydrolase: ggt (MJO52_20780).
  L-Alanine <=> Pyruvate. L-Alanine + NAD+ + H2O <=> Pyruvate + Ammonia + NADH + H+ (R00396, EC 1.4.1.1). Catalysed by alanine dehydrogenase: ald (MJO52_05885).
  3-Sulfino-L-alanine => Hypotaurine. 3-Sulfino-L-alanine <=> Hypotaurine + CO2 (R02466, EC 4.1.1.15). Catalysed by glutamate decarboxylase: MJO52_09530.

Compounds on the reference map, across all species
Pyruvate; Acetyl-CoA; L-Glutamate; 2-Oxoglutarate; Acetate; L-Alanine; Acetaldehyde; Sulfite; L-Cysteine; Acetyl phosphate; Taurine; L-Cysteate; Hypotaurine; Sulfoacetaldehyde; 3-Sulfino-L-alanine; Cysteamine; Taurocyamine; N-Phosphotaurocyamine; Taurocholate; 2-Hydroxyethanesulfonate; 5-L-Glutamyl-taurine; Aminoacetaldehyde; Sulfoacetate; Sulfoacetyl-CoA

Modules complete in this genome
  Phosphate acetyltransferase-acetate kinase pathway, acetyl-CoA => acetate (M00579)

Related pathways
  Cysteine and methionine metabolism; Cyanoamino acid metabolism; Glutathione metabolism; Pyruvate metabolism; Sulfur metabolism
